Thiamine diphosphate biosynthesis in Methanococcus aeolicus Nankai-3

Class: Cofactor biosynthesis. Proteins placed by automatic annotation (unreviewed entries).

Sub-pathway: thiamine diphosphate from thiamine phosphate
Step 1 of 1: thiamine-phosphate kinase (EC 2.7.4.16). Genes: thiL (Maeo_1455, A6UX09)
  thiamine phosphate + ATP = thiamine diphosphate + ADP [RHEA:15913]

Not placed at a step:
Member: tRNA uracil 4-sulfurtransferase (EC 2.8.1.4). Genes: thiI (Maeo_0796, A6UV57)
  [ThiI sulfur-carrier protein]-S-sulfanyl-L-cysteine + a uridine in tRNA + 2 reduced [2Fe-2S]-[ferredoxin] + ATP + H(+) = [ThiI sulfur-carrier protein]-L-cysteine + a 4-thiouridine in tRNA + 2 oxidized [2Fe-2S]-[ferredoxin] + AMP + diphosphate [RHEA:24176]
  [ThiS sulfur-carrier protein]-C-terminal Gly-Gly-AMP + S-sulfanyl-L-cysteinyl-[cysteine desulfurase] + AH2 = [ThiS sulfur-carrier protein]-C-terminal-Gly-aminoethanethioate + L-cysteinyl-[cysteine desulfurase] + A + AMP + 2 H(+) [RHEA:43340]
